Protein modification > phosphorylation > TKL protein kinase superfamily > URK kinase families
Erigeron canadensis, MapMan bin assignment (PLAZA 5.0)

Identifier: 18.4.1.29
Parent bin: Protein modification > phosphorylation > TKL protein kinase superfamily
Child terms with annotated genes: Protein modification > phosphorylation > TKL protein kinase superfamily > URK kinase families > protein kinase (URK-1) (2); Protein modification > phosphorylation > TKL protein kinase superfamily > URK kinase families > protein kinase (URK-2) (1); Protein modification > phosphorylation > TKL protein kinase superfamily > URK kinase families > protein kinase (URK-3) (1)

Protein modification > phosphorylation > TKL protein kinase superfamily > URK kinase families > protein kinase (URK-1) (2):
ECA234G1943, ECA236G2538

Protein modification > phosphorylation > TKL protein kinase superfamily > URK kinase families > protein kinase (URK-2) (1):
ECA233G2133

Protein modification > phosphorylation > TKL protein kinase superfamily > URK kinase families > protein kinase (URK-3) (1):
- ECA234G2964
